5-phospho-alpha-D-ribose 1-diphosphate biosynthesis in Bifidobacterium erythrocebi

Class: Metabolic intermediate biosynthesis. Proteins placed by automatic annotation (unreviewed entries).

Sub-pathway: 5-phospho-alpha-D-ribose 1-diphosphate from D-ribose 5-phosphate (route I)
Step 1 of 1: ribose-phosphate diphosphokinase (EC 2.7.6.1). Genes: prs (G1C98_1091, A0A7Y0ETY0)
  D-ribose 5-phosphate + ATP = 5-phospho-alpha-D-ribose 1-diphosphate + AMP + H(+) [RHEA:15609]
